Carbohydrate-active enzymes of one genome, by CAZy family (locus or protein name [GenBank protein]).
Glycoside Hydrolases (GH) in 32 proteins; GlycosylTransferases (GT) in 19 proteins; Polysaccharide Lyases (PL) in 2 proteins; Carbohydrate Esterases (CE) in 2 proteins; Carbohydrate-Binding Modules (CBM) in 9 proteins

GH1 (3): NCTC6403_00343 (LacG) [VTS97087.1]; NCTC6403_00275 (BglH) [VTS96688.1]; NCTC6403_01591 (GmuD) [VTT06069.1]
GH2 (2): NCTC6403_01394 (UidA) [VTT04524.1]; NCTC6403_01580 (LacZ) [VTT05978.1]
GH3 (1): NCTC6403_01387 (Nag3) [VTT04468.1]
GH13 (6): NCTC6403_00370 (Amye_1) [VTS97211.1]; NCTC6403_01821 (TvaI) [VTT07780.1]; NCTC6403_02057 (DexS) [VTT09627.1]; NCTC6403_00593 (AmyS) [VTS98762.1]; NCTC6403_00294 (DexB) [VTS96797.1]; NCTC6403_00371 (Amye_2) [VTS97217.1]
GH18 (1): NCTC6403_01789 (EndoS) [VTT07523.1]
GH23 (1): NCTC6403_00988 [VTT01503.1]
GH25 (1): NCTC6403_00706 [VTS99536.1]
GH32 (1): NCTC6403_01791 (ScrB) [VTT07539.1]
GH38 (1): NCTC6403_01595 (MngB) [VTT06101.1]
GH73 (3): NCTC6403_00897 (AlyS) [VTT00827.1]; NCTC6403_00896 (Mur1-1) [VTT00820.1]; NCTC6403_01750 (LytG) [VTT07208.1]
GH77 (1): NCTC6403_01337 (MalQ) [VTT04052.1]
GH84 (1): NCTC6403_01592 (HyL) [VTT06077.1]
GH88 (1): NCTC6403_00739 (UgL) [VTS99761.1]
GH92 (1): NCTC6403_01588 [VTT06045.1]
GH125 (1): NCTC6403_01594 [VTT06093.1]
GHnc (2): NCTC6403_02161 (IsaA) [VTT10196.1]; NCTC6403_01783 (Isp2) [VTT07474.1]
GT2 (6): NCTC6403_00833 (RgpbC) [VTT00391.1]; NCTC6403_00845 (KfoC) [VTT00467.1]; NCTC6403_00723 (IcaA) [VTS99655.1]; NCTC6403_00838 [VTT00421.1]; NCTC6403_00587 (YfdH) [VTS98716.1]; NCTC6403_00841 (ArnC) [VTT00439.1]
GT4 (3): NCTC6403_00595 (MgtA) [VTS98777.1]; NCTC6403_00594 [VTS98770.1]; NCTC6403_00832 (RgpaC) [VTT00384.1]
GT5 (1): NCTC6403_00802 (GlgA) [VTT00184.1]
GT28 (1): NCTC6403_01504 (MurG) [VTT05384.1]
GT35 (1): NCTC6403_01336 (GlgP) [VTT04044.1]
GT51 (3): NCTC6403_00141 (PbpD) [VTS95992.1]; NCTC6403_02017 (Pbp2) [VTT09349.1]; NCTC6403_01651 (Pbp1A) [VTT06455.1]
GT119 (2): NCTC6403_00712 (Ftsw_2) [VTS99578.1]; NCTC6403_00778 (Ftsw_3) [VTT00025.1]
GTnc (2): NCTC6403_00837 [VTT00415.1]; NCTC6403_00840 [VTT00433.1]
PL12 (1): NCTC6403_00735 [VTS99733.1]
CE4 (1): NCTC6403_01407 (XynD) [VTT04631.1]
CE9 (1): NCTC6403_01689 (NagA) [VTT06738.1]
CBM34+GH13 (1): NCTC6403_01346 (AmyB) [VTT04130.1]
CBM41+CBM41+CBM48+GH13 (1): NCTC6403_00295 (Pula_1) [VTS96803.1]
CBM41+CBM48+GH13 (1): NCTC6403_00798 (Pula_3) [VTT00158.1]
CBM48+GH13 (2): NCTC6403_00799 (GlgB) [VTT00165.1]; NCTC6403_00748 (Pula_2) [VTS99825.1]
CBM50 (1): NCTC6403_00553 [VTS98464.1]
CBM70+PL8 (1): NCTC6403_00745 (HylB) [VTS99804.1]

This is Streptococcus dysgalactiae NCTC6403.